Organism: Rattus norvegicus (translated from human by orthology)
Evidence: text mining, prediction, high-throughput screens or automatic expansion of pathway diagrams; not curated as such by hand

Text-mined or predicted regulation:
Nfe2l2 (Nuclear factor erythroid 2-related factor 2) induces transcription of [this gene product] [ExTRI; PMID 16243960]
Transcription factors without a cited paper, each regulates transcription of [this gene product]: A0A8I5ZMQ8 [PAZAR, DoRothEA confidence D]

Target: F1M663
Identifier: F1M663